Methionine and cysteine metabolism in Corynebacterium provencense DSM 101074
Subsystem of AGORA2 Corynebacterium provencense DSM 101074, a genome-scale metabolic model of Corynebacterium provencense DSM 101074, version 2.01. It holds 23 reactions and 21 genes.

- Acetyl-CoA + L-homoserine ⇌ O-Acetyl-L-homoserine + CoA in the cytosol. homoserine O-trans-acetylase (EC 2.3.1.31), encoded by BN3906_RS02855 or BN3906_RS09455.
- O-Acetyl-L-homoserine + Hydrogen sulfide → Acetate + H+ + L-homocysteine in the cytosol. O-acetylhomoserine (thiol)-lyase (EC 2.5.1.49), encoded by BN3906_RS02850.
- O-Acetyl-L-homoserine + Reduced thioredoxin + thiosulfate(2-) ⇌ Acetate + H+ + L-homocysteine + Sulfite + Oxidized thioredoxin in the cytosol. O-Acetyl-L-homoserine acetate-lyase (EC 2.5.1.49), encoded by BN3906_RS02850.
- O-Acetyl-L-serine + Reduced thioredoxin + thiosulfate(2-) ⇌ Acetate + L-cysteine + H+ + Sulfite + Oxidized thioredoxin in the cytosol. cysteine synthase (Thiosulfate) (EC 2.5.1.47), encoded by BN3906_RS08110.
- L-cysteine + H2O → Hydrogen sulfide + Ammonium + Pyruvate in the cytosol. Cysteine Desulfhydrase (EC 4.4.1.1), encoded by BN3906_RS06105.
- O-Acetyl-L-serine + Hydrogen sulfide → Acetate + L-cysteine + H+ in the cytosol. cysteine synthase (EC 2.5.1.47), encoded by BN3906_RS08110.
- 2-Oxoglutarate + L-cysteine ⇌ L-glutamate + 3-mercaptopyruvate in the cytosol. Cysteine Transaminase (EC 2.6.1.1, 2.6.1.3), encoded by BN3906_RS13280 or BN3906_RS09440.
- L-cysteine + O-Succinyl-L-homoserine → L-cystathionine + H+ + Succinate in the cytosol. O-succinylhomoserine lyase (L-cysteine) (EC 2.5.1.48), encoded by BN3906_RS02850.
- L-cystathionine + H2O → 2-Oxobutanoate + L-cysteine + Ammonium in the cytosol. Cystathionine G-Lyase (EC 4.4.1.1), encoded by BN3906_RS06105.
- L-cystathionine + H2O → L-homocysteine + Ammonium + Pyruvate in the cytosol. cystathionine b-lyase (EC 4.4.1.8), encoded by BN3906_RS13040.
- S-Adenosyl-L-homocysteine + H2O ⇌ Adenosine + L-homocysteine in the cytosol. Adenosylhomocysteinase (EC 3.3.1.1), encoded by BN3906_RS02505.
- S-Adenosyl-L-methionine + L-homocysteine → S-Adenosyl-L-homocysteine + H+ + L-methionine in the cytosol. homocysteine S-methyltransferase (EC 2.1.1.10), encoded by BN3906_RS09260.
- 5 Methyltetrahydropteroyltri L glutamate + S-Adenosyl-L-homocysteine + H+ ⇌ S-Adenosyl-L-methionine + Tetrahydropteroyltri L glutamate in the cytosol. Methyltransferase (EC 2.1.1.-), encoded by BN3906_RS07610.
- S-Adenosyl-L-homocysteine + H2O ⇌ Adenine + S-Ribosyl-L-homocysteine in the cytosol. S-adenosylhomocysteine nucleosidase reversible (EC 3.2.2.9), encoded by BN3906_RS03615.
- ATP + H2O + L-methionine → S-Adenosyl-L-methionine + phosphate + Diphosphate in the cytosol. Methionine Adenosyltransferase (EC 2.5.1.6), encoded by BN3906_RS11910.
- H2O + L-methionine → 2-Oxobutanoate + Methanethiol + Ammonium in the cytosol. methionine g lyase (EC 4.4.1.11), encoded by BN3906_RS06370.
- L-Methionine Sulfoxide + Reduced thioredoxin ⇌ H2O + L-methionine + Oxidized thioredoxin in the cytosol. L-methionine-S-oxide reductase, reversible (EC 1.8.4.13, 1.8.4.14), encoded by BN3906_RS06620.
- L-homocysteine + S-Methyl-L-methionine → H+ + 2 L-methionine in the cytosol. Homocysteine Methyltransferase (EC 2.1.1.10), encoded by BN3906_RS09260.
- 5 Methyltetrahydropteroyltri L glutamate + L-homocysteine → L-methionine + Tetrahydropteroyltri L glutamate in the cytosol. 5 methyltetrahydropteroyltriglutamate homocysteine S methyltransferase (EC 2.1.1.14), encoded by BN3906_RS07610.
- Hydrogen sulfide + O-Succinyl-L-homoserine → H+ + L-homocysteine + Succinate in the cytosol. O-succinylhomoserine lyase (H2S), irreversible (EC 4.2.99.9), encoded by BN3906_RS02850.
- Phosphoadenosine phosphosulfate + Reduced thioredoxin → 2 H+ + adenosine 3,5-bismonophosphate(4-) + Sulfite + Oxidized thioredoxin in the cytosol. RE3009C, encoded by BN3906_RS07710 or (BN3906_RS08670 or BN3906_RS08430).
- Acetyl-CoA + L-serine → O-Acetyl-L-serine + CoA in the cytosol. Serine acetyltransferase (EC 2.3.1.30), encoded by BN3906_RS08105.
- L-serine → Ammonium + Pyruvate in the cytosol. L-Serine Ammonia-Lyase Ec:4.3.1.17, encoded by (BN3906_RS02035 and BN3906_RS02035) or BN3906_RS01145.